Organism: Tripterygium wilfordii
Source: MapMan bin assignment (PLAZA 5.0)

Genes assigned to this bin (3):
- TWI38G1341
- TWI38G0655
- TWI38G0855

MapMan bin: Protein biosynthesis > organelle machinery > translation initiation > initiation factor (IF-2)
Identifier: 17.7.3.3
Parent bin: Protein biosynthesis > organelle machinery > translation initiation
